A KEGG organism pathway
Organism: Oenococcus oeni (Prokaryotes > Bacteria > Bacilli > Oenococcus)
Derived from the reference map by orthology, which does not show that the pathway is active here.

Reactions
* L-Methionine => S-Adenosyl-L-methionine. Orthophosphate + Diphosphate + S-Adenosyl-L-methionine <=> ATP + L-Methionine + H2O (R00177, EC 2.5.1.6). Catalysed by S-adenosylmethionine synthetase: OEOE_0838.
* cis-beta-D-Glucosyl-2-hydroxycinnamate => cis-2-Hydroxycinnamate. cis-beta-D-Glucosyl-2-hydroxycinnamate + H2O <=> cis-2-Hydroxycinnamate + D-Glucose (R04998, EC 3.2.1.21). Catalysed by beta-glucosidase: OEOE_1569.

Name of this pathway: Biosynthesis of various plant secondary metabolites - Oenococcus oeni
KEGG pathway ooe00999
Class: Metabolism > Biosynthesis of other secondary metabolites
